A KEGG organism pathway
Organism: Bacteroides fragilis YCH46 (Prokaryotes > Bacteria > Bacteroidota > Bacteroides)
The steps and any description are KEGG's general ones. This genome's genes are matched to them by orthology.

## Reactions
  Succinate + Quinone => Fumarate + Hydroquinone. Quinone + Succinate <=> Hydroquinone + Fumarate (R02164, EC 1.3.5.1). Catalysed by succinate dehydrogenase flavoprotein subunit: BF4552; succinate dehydrogenase iron-sulfur subunit: BF4553; succinate dehydrogenase cytochrome b subunit: BF4551.
  Ubiquinone + NADH + H+ => Ubiquinol + NAD+. Ubiquinone + NADH + H+ + 4 H+ <=> Ubiquinol + NAD+ + 4 H+ (R11945, EC 7.1.1.2). Catalysed by NADH-quinone oxidoreductase subunit A: BF0869; NADH-quinone oxidoreductase subunit B: BF0868; NADH-quinone oxidoreductase subunit H: BF0866; NADH-quinone oxidoreductase subunit I: BF0865; NADH-quinone oxidoreductase subunit J: BF0864; NADH-quinone oxidoreductase subunit K: BF0863; NADH-quinone oxidoreductase subunit L: BF0862; NADH-quinone oxidoreductase subunit M: BF0861; NADH-quinone oxidoreductase subunit N: BF0860; NADH-quinone oxidoreductase subunit C/D: BF0867.

## Other genes on the map
  BF1599: putative NADH dehydrogenase [K03885; EC 1.6.5.9]
  BF1875: cytochrome D ubiquinol oxidase subunit I [K00425; EC 7.1.1.7]
  BF1876: cytochrome D ubiquinol oxidase subunit II [K00426; EC 7.1.1.7]
  BF2178: ATP synthase alpha chain [K02111; EC 7.1.2.2, 7.2.2.1]
  BF2171: ATP synthase beta chain [K02112; EC 7.1.2.2, 7.2.2.1]
  BF2179: ATP synthase gamma chain [K02115]
  BF2177: ATP synthase delta chain [K02113]
  BF2172: ATP synthase epsilon chain [K02114]
  BF2174: ATP synthase A subunit [K02108]
  BF2176: ATP synthase B subunit [K02109]
  BF2175: ATP synthase C subunit [K02110]
  BF2732: V-type ATP synthase subunit A [K02117; EC 7.1.2.2, 7.2.2.1]
  BF2731: V-type ATP synthase subunit B [K02118]
  BF2730: V-type ATP synthase subunit D [K02120]
  BF2734: ATP synthase subunit E [K02121]
  BF2729: V-type ATP synthase subunit I [K02123]
  BF2728: V-type sodium ATP synthase subunit K [K02124]
  BF2645: polyphosphate kinase [K00937; EC 2.7.4.1]
  BF3714: polyphosphate kinase [K00937; EC 2.7.4.1]

This pathway is Oxidative phosphorylation - Bacteroides fragilis YCH46.
KEGG pathway bfr00190
Class: Metabolism > Energy metabolism

## Modules complete in this genome
  F-type ATPase, prokaryotes and chloroplasts (M00157)
